Cell cycle organisation > DNA replication > elongation > DNA polymerase delta complex > component POLD4
Zoysia japonica ssp. nagirizaki, MapMan bin assignment (PLAZA 5.0)

Identifier: 13.2.3.2.4
Parent bin: Cell cycle organisation > DNA replication > elongation > DNA polymerase delta complex

Genes assigned to this bin (2):
- Zjn_sc00107.1.g00040.1.sm.mkhc
- Zjn_sc00071.1.g03040.1.am.mk
